Phosphotransferase system (PTS) - Wenzhouxiangella marina
KEGG pathway wma02060
Organism: Wenzhouxiangella marina (Prokaryotes > Bacteria > other Gammaproteobacteria > Wenzhouxiangella)
Projected from a reference pathway through KEGG orthologs, so not all of it need apply to this organism.
Only part of this genome's gene assignments is listed here.
Class: Environmental Information Processing > Membrane transport

Interactions and regulation (reference wiring, genes placed by orthology):
  WM2015_2428 [ptsI] activates WM2015_2429 [ptsH] by phosphorylation.
  WM2015_2429 [ptsH] activates WM2015_2430 [manXa] by phosphorylation.
  WM2015_2430 [manXa] is linked to D-Mannose 6-phosphate (relation type not given).
  D-Mannose is linked to WM2015_2430 [manXa] (relation type not given).
  Nitrogen is linked to WM2015_2433 [ptsN] (relation type not given).

Genes:
  WM2015_2429: phosphocarrier protein HPr [K02784]
  WM2015_2430: PTS system fructose subfamily IIA component [K02793; EC 2.7.1.191]
  WM2015_2433: PTS IIA-like nitrogen-regulatory protein PtsN [K02806; EC 2.7.1.-]
  WM2015_2428: Phosphoenolpyruvate-protein phosphotransferase [K08483; EC 2.7.3.9]
